A KEGG organism pathway
Organism: Mustela nigripes (black-footed ferret) (Eukaryotes > Animals > Mammals > Carnivora)
Genes are placed on KEGG's reference pathway by orthology. The organism may not use every step.

Reactions:
- 2-Aminoethylphosphonate => CMP-2-aminoethylphosphonate. CTP + 2-Aminoethylphosphonate <=> Diphosphate + CMP-2-aminoethylphosphonate (R04247, EC 2.7.7.14). Catalysed by ethanolamine-phosphate cytidylyltransferase: PCYT2 (132003453).
- CMP-2-aminoethylphosphonate => Diacylglyceryl-2-aminoethylphosphonate. CMP-2-aminoethylphosphonate + 1,2-Diacyl-sn-glycerol <=> CMP + Diacylglyceryl-2-aminoethylphosphonate (R04920, EC 2.7.8.1). Catalysed by ethanolaminephosphotransferase: SELENOI (132021201); choline/ethanolamine phosphotransferase: CEPT1 (132001287).
- N-Trimethyl-2-aminoethylphosphonate => CMP-N-trimethyl-2-aminoethylphosphonate. CTP + N-Trimethyl-2-aminoethylphosphonate <=> Diphosphate + CMP-N-trimethyl-2-aminoethylphosphonate (R02590, EC 2.7.7.15). Catalysed by choline-phosphate cytidylyltransferase: PCYT1B (132006840), PCYT1A (132011893).
- CMP-N-trimethyl-2-aminoethylphosphonate => Diacylglyceryl-N-trimethyl-2-aminoethylphosphonate. CMP-N-trimethyl-2-aminoethylphosphonate + 1,2-Diacyl-sn-glycerol <=> CMP + Diacylglyceryl-N-trimethyl-2-aminoethylphosphonate (R04922, EC 2.7.8.2). Catalysed by diacylglycerol cholinephosphotransferase: CHPT1 (132019326); choline/ethanolamine phosphotransferase: CEPT1.

This pathway is Phosphonate and phosphinate metabolism - Mustela nigripes (black-footed ferret).
KEGG pathway mnp00440
Class: Metabolism > Metabolism of other amino acids
